Coenzyme metabolism > molybdenum cofactor biosynthesis > precursor Z biosynthesis > cyclic pyranopterin monophosphate synthase (CNX2)
Triticum dicoccoides, MapMan bin assignment (PLAZA 5.0)

Identifier: 7.1.1.1
Parent bin: Coenzyme metabolism > molybdenum cofactor biosynthesis > precursor Z biosynthesis

Genes assigned to this bin (4):
- TRIDC4AG068420
- TRIDC4AG068430
- TRIDC5AG009170
- TRIDC5BG010820
